MapMan bin: External stimuli response > symbiont > lipid biosynthesis > glycerol-3-phosphate acyl transferase (RAM2)
Species: Oryza sativa Kitaake
Database: MapMan bin assignment (PLAZA 5.0)
Identifier: 26.10.3.2
Parent bin: External stimuli response > symbiont > lipid biosynthesis

Genes assigned to this bin (1):
- OsKitaake03g329500
